# Carbohydrate metabolism > galactose metabolism > D-galactokinase

Organism: Ceratophyllum demersum
Source: MapMan bin assignment (PLAZA 5.0)

Genes assigned to this bin (1):
- CDE01G0090

Identifier: 3.7.1
Parent bin: Carbohydrate metabolism > galactose metabolism
